Organism: Convivina intestini. Proteins placed by automatic annotation (unreviewed entries).

Other members. Genes: C7384_101395 (A0A2U1DFL0), C7384_101397 (A0A2U1DFN0)

Pathway: isopentenyl diphosphate biosynthesis via mevalonate pathway (isoprenoid biosynthesis) in Convivina intestini.
